A KEGG organism pathway
Organism: Amylolactobacillus amylophilus (Prokaryotes > Bacteria > Bacilli > Amylolactobacillus)
Genes are placed on KEGG's reference pathway by orthology. The organism may not use every step.

Reaction sequence 1
1. L-Aspartate => 4-Phospho-L-aspartate. ATP + L-Aspartate <=> ADP + 4-Phospho-L-aspartate (R00480, EC 2.7.2.4). Catalysed by aspartate kinase: LA20533_03790.
2. 4-Phospho-L-aspartate => L-Aspartate 4-semialdehyde. L-Aspartate 4-semialdehyde + Orthophosphate + NADP+ <=> 4-Phospho-L-aspartate + NADPH + H+ (R02291, EC 1.2.1.11). Catalysed by aspartate-semialdehyde dehydrogenase: LA20533_03785.
3. L-Aspartate 4-semialdehyde => (2S,4S)-4-Hydroxy-2,3,4,5-tetrahydrodipicolinate. L-Aspartate 4-semialdehyde + Pyruvate <=> (2S,4S)-4-Hydroxy-2,3,4,5-tetrahydrodipicolinate + H2O (R10147, EC 4.3.3.7). Catalysed by 4-hydroxy-tetrahydrodipicolinate synthase: LA20533_03770.
4. (2S,4S)-4-Hydroxy-2,3,4,5-tetrahydrodipicolinate => 2,3,4,5-Tetrahydrodipicolinate. 2,3,4,5-Tetrahydrodipicolinate + NAD+ + H2O <=> (2S,4S)-4-Hydroxy-2,3,4,5-tetrahydrodipicolinate + NADH + H+ (R04198, EC 1.17.1.8). Catalysed by 4-hydroxy-tetrahydrodipicolinate reductase: LA20533_03775. Alternatively: 2,3,4,5-Tetrahydrodipicolinate + NADP+ + H2O <=> (2S,4S)-4-Hydroxy-2,3,4,5-tetrahydrodipicolinate + NADPH + H+ (R04199, EC 1.17.1.8). Catalysed by 4-hydroxy-tetrahydrodipicolinate reductase: LA20533_03775.
5. 2,3,4,5-Tetrahydrodipicolinate => N-Acetyl-L-2-amino-6-oxopimelate. 2,3,4,5-Tetrahydrodipicolinate + Acetyl-CoA + H2O <=> N-Acetyl-L-2-amino-6-oxopimelate + CoA (R04364, EC 2.3.1.89). Catalysed by tetrahydrodipicolinate N-acetyltransferase: LA20533_03760.
6. N-Acetyl-L-2-amino-6-oxopimelate => N6-Acetyl-LL-2,6-diaminoheptanedioate. N6-Acetyl-LL-2,6-diaminoheptanedioate + 2-Oxoglutarate <=> N-Acetyl-L-2-amino-6-oxopimelate + L-Glutamate (R04467, EC 2.6.1.-). Catalysed by aminotransferase: LA20533_03780.
7. N6-Acetyl-LL-2,6-diaminoheptanedioate <=> LL-2,6-Diaminoheptanedioate. N6-Acetyl-LL-2,6-diaminoheptanedioate + H2O <=> Acetate + LL-2,6-Diaminoheptanedioate (R02733, EC 3.5.1.47). Catalysed by N-acetyldiaminopimelate deacetylase: LA20533_03765.
8. LL-2,6-Diaminoheptanedioate <=> meso-2,6-Diaminoheptanedioate (R02735, EC 5.1.1.7). Catalysed by diaminopimelate epimerase: LA20533_03795.
9. meso-2,6-Diaminoheptanedioate => L-Lysine. meso-2,6-Diaminoheptanedioate <=> L-Lysine + CO2 (R00451, EC 4.1.1.20). Catalysed by diaminopimelate decarboxylase: LA20533_03755.

Further reactions
* N-Succinyl-LL-2,6-diaminoheptanedioate => LL-2,6-Diaminoheptanedioate. N-Succinyl-LL-2,6-diaminoheptanedioate + H2O <=> Succinate + LL-2,6-Diaminoheptanedioate (R02734, EC 3.5.1.18). Catalysed by succinyl-diaminopimelate desuccinylase: LA20533_04365, LA20533_04370.
* meso-2,6-Diaminoheptanedioate => UDP-N-acetylmuramoyl-L-alanyl-gamma-D-glutamyl-meso-2,6-diaminopimelate. ATP + UDP-N-acetylmuramoyl-L-alanyl-D-glutamate + meso-2,6-Diaminoheptanedioate <=> ADP + Orthophosphate + UDP-N-acetylmuramoyl-L-alanyl-gamma-D-glutamyl-meso-2,6-diaminopimelate (R02788, EC 6.3.2.13). Catalysed by UDP-N-acetylmuramoyl-L-alanyl-D-glutamate--2,6-diaminopimelate ligase: LA20533_04990.
* UDP-N-acetylmuramoyl-L-alanyl-gamma-D-glutamyl-meso-2,6-diaminopimelate => UDP-N-acetylmuramoyl-L-alanyl-D-glutamyl-6-carboxy-L-lysyl-D-alanyl-D-alanine. ATP + UDP-N-acetylmuramoyl-L-alanyl-gamma-D-glutamyl-meso-2,6-diaminopimelate + D-Alanyl-D-alanine <=> ADP + Orthophosphate + UDP-N-acetylmuramoyl-L-alanyl-D-glutamyl-6-carboxy-L-lysyl-D-alanyl-D-alanine (R04617, EC 6.3.2.10). Catalysed by UDP-N-acetylmuramoyl-tripeptide--D-alanyl-D-alanine ligase: LA20533_02610.

This pathway is Lysine biosynthesis - Amylolactobacillus amylophilus.
KEGG pathway lah00300
Class: Metabolism > Amino acid metabolism

Modules complete in this genome
* Lysine biosynthesis, acetyl-DAP pathway, aspartate => lysine (M00525)
